Protein biosynthesis > organelle machinery > plastidial ribosome > small ribosomal subunit proteome > component psRPS7
Eucalyptus grandis, MapMan bin assignment (PLAZA 5.0)

Identifier: 17.7.2.2.7
Parent bin: Protein biosynthesis > organelle machinery > plastidial ribosome > small ribosomal subunit proteome

Genes assigned to this bin (1):
- Eucgr.H01180
